# Peroxisome - Kutzneria sp. CA-103260
KEGG pathway kut04146
Organism: Kutzneria sp. CA-103260 (Prokaryotes > Bacteria > Actinomycetota > Kutzneria)
Genes are placed on KEGG's reference pathway by orthology. The organism may not use every step.
Class: Cellular Processes > Transport and catabolism

[Genes]
  mcr (JJ691_96360): acyl-CoA transferase/carnitine dehydratase [K01796; EC 5.1.99.4]
  JJ691_42330: acyl-CoA oxidase [K00232; EC 1.3.3.6]
  fadD_1 (JJ691_13990): long-chain acyl-CoA synthetase [K01897; EC 6.2.1.3]
  rifA_1 (JJ691_16650): rifamycin polyketide synthase [K01897; EC 6.2.1.3]
  JJ691_41130: acyl-CoA synthetase [K01897; EC 6.2.1.3]
  fadD_3 (JJ691_55000): long-chain acyl-CoA synthetase [K01897; EC 6.2.1.3]
  JJ691_65820: acyl-CoA synthetase [K01897; EC 6.2.1.3]
  fadD_4 (JJ691_82580): long-chain acyl-CoA synthetase [K01897; EC 6.2.1.3]
  nudC_1 (JJ691_67450): NAD+ diphosphatase [K03426; EC 3.6.1.22]
  JJ691_99550: NAD(+) diphosphatase [K03426; EC 3.6.1.22]
  JJ691_71740: alkyl-dihydroxyacetonephosphate synthase [K00803; EC 2.5.1.26]
  sgaA (JJ691_34430): Serine--glyoxylate aminotransferase [K00830; EC 2.6.1.44, 2.6.1.45, 2.6.1.51]
  JJ691_45520: alanine--glyoxylate aminotransferase family protein [K00830; EC 2.6.1.44, 2.6.1.45, 2.6.1.51]
  JJ691_82530: FAD-binding oxidoreductase [K00273; EC 1.4.3.3]
  icd (JJ691_85730): isocitrate dehydrogenase [K00031; EC 1.1.1.42]
  JJ691_24380: hydroxymethylglutaryl-CoA lyase [K01640; EC 4.1.3.4]
  hmgL (JJ691_86750): hydroxymethylglutaryl-CoA lyase [K01640; EC 4.1.3.4]
  JJ691_100960: catalase [K03781; EC 1.11.1.6]
  JJ691_33080: catalase [K03781; EC 1.11.1.6]
  JJ691_43430: catalase [K03781; EC 1.11.1.6]
  JJ691_50190: catalase [K03781; EC 1.11.1.6]
  JJ691_62770: catalase [K03781; EC 1.11.1.6]
  JJ691_31800: Copper/zinc superoxide dismutase (SODC) [K04565; EC 1.15.1.1]
  sodA (JJ691_72090): superoxide dismutase [K04564; EC 1.15.1.1]
